Exchange/demand reaction in Paeniclostridium sordellii UMC178
Subsystem of AGORA2 Paeniclostridium sordellii UMC178, a genome-scale metabolic model of Paeniclostridium sordellii UMC178, version 2.01. It holds 150 reactions and 109 genes.
Reactions are grouped by the subsystem they have in other AGORA2 strains.

reaction | equation | compartment | EC | gene rule | PMID
DM_atp_c_: Demand for ATP, Cytosolic | ATP + H2O => ADP + H+ + phosphate | cytoplasm | - | - | -
dreplication: DNA replication | => DNA replication | cytoplasm | - | Paeniclostridium_sordellii_UMC178__.RAST.CDS.3337 and unknown gene and (Paeniclostridium_sordellii_UMC178__.RAST.CDS.2918 or Paeniclostridium_sordellii_UMC178__.RAST.CDS.425 or Paeniclostridium_sordellii_UMC178__.RAST.CDS.349) and Paeniclostridium_sordellii_UMC178__.RAST.CDS.3341 and Paeniclostridium_sordellii_UMC178__.RAST.CDS.236 and Paeniclostridium_sordellii_UMC178__.RAST.CDS.3343 and unknown gene and Paeniclostridium_sordellii_UMC178__.RAST.CDS.89 and (Paeniclostridium_sordellii_UMC178__.RAST.CDS.3363 or Paeniclostridium_sordellii_UMC178__.RAST.CDS.2852 or Paeniclostridium_sordellii_UMC178__.RAST.CDS.1034) and Paeniclostridium_sordellii_UMC178__.RAST.CDS.1877 and Paeniclostridium_sordellii_UMC178__.RAST.CDS.1019 and Paeniclostridium_sordellii_UMC178__.RAST.CDS.2947 and Paeniclostridium_sordellii_UMC178__.RAST.CDS.388 and Paeniclostridium_sordellii_UMC178__.RAST.CDS.2913 and Paeniclostridium_sordellii_UMC178__.RAST.CDS.2017 and Paeniclostridium_sordellii_UMC178__.RAST.CDS.3338 and unknown gene and Paeniclostridium_sordellii_UMC178__.RAST.CDS.44 and unknown genes and Paeniclostridium_sordellii_UMC178__.RAST.CDS.2119 and Paeniclostridium_sordellii_UMC178__.RAST.CDS.389 and Paeniclostridium_sordellii_UMC178__.RAST.CDS.2034 | -
pbiosynthesis: Protein biosynthesis | => Protein biosynthesis | cytoplasm | - | Paeniclostridium_sordellii_UMC178__.RAST.CDS.3012 and Paeniclostridium_sordellii_UMC178__.RAST.CDS.1787 and Paeniclostridium_sordellii_UMC178__.RAST.CDS.1792 and Paeniclostridium_sordellii_UMC178__.RAST.CDS.1801 and Paeniclostridium_sordellii_UMC178__.RAST.CDS.2137 and Paeniclostridium_sordellii_UMC178__.RAST.CDS.1785 and unknown gene and Paeniclostridium_sordellii_UMC178__.RAST.CDS.1869 and Paeniclostridium_sordellii_UMC178__.RAST.CDS.1803 and Paeniclostridium_sordellii_UMC178__.RAST.CDS.3101 and Paeniclostridium_sordellii_UMC178__.RAST.CDS.3344 and Paeniclostridium_sordellii_UMC178__.RAST.CDS.203 and Paeniclostridium_sordellii_UMC178__.RAST.CDS.1810 and Paeniclostridium_sordellii_UMC178__.RAST.CDS.3003 and Paeniclostridium_sordellii_UMC178__.RAST.CDS.237 and Paeniclostridium_sordellii_UMC178__.RAST.CDS.2095 and Paeniclostridium_sordellii_UMC178__.RAST.CDS.1788 and (Paeniclostridium_sordellii_UMC178__.RAST.CDS.3102 or Paeniclostridium_sordellii_UMC178__.RAST.CDS.2696) and Paeniclostridium_sordellii_UMC178__.RAST.CDS.1802 and Paeniclostridium_sordellii_UMC178__.RAST.CDS.1811 and Paeniclostridium_sordellii_UMC178__.RAST.CDS.1866 and Paeniclostridium_sordellii_UMC178__.RAST.CDS.3019 and Paeniclostridium_sordellii_UMC178__.RAST.CDS.3011 and unknown gene and Paeniclostridium_sordellii_UMC178__.RAST.CDS.2026 and Paeniclostridium_sordellii_UMC178__.RAST.CDS.2352 and Paeniclostridium_sordellii_UMC178__.RAST.CDS.1784 and Paeniclostridium_sordellii_UMC178__.RAST.CDS.1796 and Paeniclostridium_sordellii_UMC178__.RAST.CDS.1815 and Paeniclostridium_sordellii_UMC178__.RAST.CDS.2106 and Paeniclostridium_sordellii_UMC178__.RAST.CDS.1860 and Paeniclostridium_sordellii_UMC178__.RAST.CDS.1798 and Paeniclostridium_sordellii_UMC178__.RAST.CDS.1793 and Paeniclostridium_sordellii_UMC178__.RAST.CDS.2117 and Paeniclostridium_sordellii_UMC178__.RAST.CDS.1864 and Paeniclostridium_sordellii_UMC178__.RAST.CDS.1875 and Paeniclostridium_sordellii_UMC178__.RAST.CDS.1795 and Paeniclostridium_sordellii_UMC178__.RAST.CDS.1800 and unknown gene and (Paeniclostridium_sordellii_UMC178__.RAST.CDS.3261 or Paeniclostridium_sordellii_UMC178__.RAST.CDS.3063) and Paeniclostridium_sordellii_UMC178__.RAST.CDS.439 and Paeniclostridium_sordellii_UMC178__.RAST.CDS.312 and unknown gene and (Paeniclostridium_sordellii_UMC178__.RAST.CDS.1813 or Paeniclostridium_sordellii_UMC178__.RAST.CDS.2779) and Paeniclostridium_sordellii_UMC178__.RAST.CDS.374 and Paeniclostridium_sordellii_UMC178__.RAST.CDS.216 and Paeniclostridium_sordellii_UMC178__.RAST.CDS.3006 and Paeniclostridium_sordellii_UMC178__.RAST.CDS.1789 and Paeniclostridium_sordellii_UMC178__.RAST.CDS.1850 and Paeniclostridium_sordellii_UMC178__.RAST.CDS.2134 and Paeniclostridium_sordellii_UMC178__.RAST.CDS.298 and Paeniclostridium_sordellii_UMC178__.RAST.CDS.75 and Paeniclostridium_sordellii_UMC178__.RAST.CDS.3438 and Paeniclostridium_sordellii_UMC178__.RAST.CDS.32 and Paeniclostridium_sordellii_UMC178__.RAST.CDS.311 and Paeniclostridium_sordellii_UMC178__.RAST.CDS.205 and Paeniclostridium_sordellii_UMC178__.RAST.CDS.1797 and Paeniclostridium_sordellii_UMC178__.RAST.CDS.1812 and Paeniclostridium_sordellii_UMC178__.RAST.CDS.3007 and Paeniclostridium_sordellii_UMC178__.RAST.CDS.952 and Paeniclostridium_sordellii_UMC178__.RAST.CDS.1865 and Paeniclostridium_sordellii_UMC178__.RAST.CDS.3368 and Paeniclostridium_sordellii_UMC178__.RAST.CDS.1870 and Paeniclostridium_sordellii_UMC178__.RAST.CDS.3430 and Paeniclostridium_sordellii_UMC178__.RAST.CDS.3362 and Paeniclostridium_sordellii_UMC178__.RAST.CDS.1791 and Paeniclostridium_sordellii_UMC178__.RAST.CDS.3364 and (Paeniclostridium_sordellii_UMC178__.RAST.CDS.1852 or Paeniclostridium_sordellii_UMC178__.RAST.CDS.2719) and Paeniclostridium_sordellii_UMC178__.RAST.CDS.1820 and Paeniclostridium_sordellii_UMC178__.RAST.CDS.1790 and Paeniclostridium_sordellii_UMC178__.RAST.CDS.2874 and Paeniclostridium_sordellii_UMC178__.RAST.CDS.1794 and Paeniclostridium_sordellii_UMC178__.RAST.CDS.2030 and Paeniclostridium_sordellii_UMC178__.RAST.CDS.1804 and Paeniclostridium_sordellii_UMC178__.RAST.CDS.1786 and Paeniclostridium_sordellii_UMC178__.RAST.CDS.1821 and Paeniclostridium_sordellii_UMC178__.RAST.CDS.1799 | -
rtranscription: RNA transcription | => RNA transcription | cytoplasm | - | Paeniclostridium_sordellii_UMC178__.RAST.CDS.2036 and unknown genes and Paeniclostridium_sordellii_UMC178__.RAST.CDS.2027 and unknown gene and Paeniclostridium_sordellii_UMC178__.RAST.CDS.1868 and (Paeniclostridium_sordellii_UMC178__.RAST.CDS.1020 or Paeniclostridium_sordellii_UMC178__.RAST.CDS.2379) and Paeniclostridium_sordellii_UMC178__.RAST.CDS.1867 and unknown gene and Paeniclostridium_sordellii_UMC178__.RAST.CDS.431 and Paeniclostridium_sordellii_UMC178__.RAST.CDS.1814 and Paeniclostridium_sordellii_UMC178__.RAST.CDS.3345 and Paeniclostridium_sordellii_UMC178__.RAST.CDS.2066 | -
Boundary reactions, cytoplasm, leaves the system: 4-Hydroxy-benzyl alcohol; 5-deoxyribose; Hydroquinone; Biotin.
Boundary reactions, extracellular, both ways: 1,2-Diacyl-sn-glycerol (dioctadecanoyl, n-C18:0); meso-2,6-Diaminoheptanedioate; 4-Aminobutanoate; L-cysteate(1-); Acetate; Acetaldehyde; N-acetyl-D-glucosamine; Adenosine; Adenosylcobalamin; D-alanine; L-alanine; L-alanyl-L-aspartate; L-alanyl-L-glutamine; L-alanyl-L-glutamate; L-alanylglycine; L-alanyl-L-histidine; L-alanyl-L-leucine; L-alanyl-L-threonine; Arbutin; L-arginine; Arsenobetaine; arsenite; arsenate; L-aspartate; (R)-3-hydroxybutyrate; Biotin; Butyrate; butanesulfonate; calcium(2+); Cob(I)alamin; Cob(II)alamin; Cadmium; cellobiose; L-cysteinylglycine; Methanethiol; Chloride; Carbon dioxide; Co2+; chromate; Cu2+; Cytidine; 2-deoxyadenosine; Deoxycytidine; Deoxyguanosine; Deoxyinosine; 2-deoxy-D-ribose; Deoxyuridine; ethanesulfonate; Ethanol; Fe2+; Fe3+; Ferrichrome; Formate; D-Fructose; galactitol; D-Glucosamine; glycolaldehyde; D-glucose; L-glutamate; Glycine; Glycyl-L-asparagine; Glycyl-L-aspartate; glycine betaine; Glycerol; Glycerol 3-phosphate; Gly-Cys; Glycyl-L-glutamine; Glycyl-L-glutamate; Glycylleucine; Glycyl-L-methionine; Glycylphenylalanine; Glycylproline; Glycyl-L-tyrosine; proton; Hydrogen; Water; hexanesulfonate; Hg2+; L-histidine; Hypoxanthine; L-isoleucine; Indole; Inosine; Isethionic acid; Isobutyrate, 2-Methylpropanoate; Isocaproate; Isovalerate, 3-Methylbutanoate; potassium; D-lactate; L-leucine; L-lysine; Maltose; D-Mannose; L-methionine; L-methionyl-L-alanine; magnesium; Mn2+; D-Mannitol; 3-(n-Morpholino)Propanesulfonic Acid; Menaquinone 7; methanesulfonate; Sodium; Nicotinate; Ammonium; O2; Ornithine; phenylacetate; Lead; L-phenylalanine; Protoheme; keto-phenylpyruvate; hydrogenphosphate; (R)-Pantothenate; Propionate; L-proline; Putrescine; Ubiquinone-8; D-ribose; Riboflavin; Salicin; D-glucitol; L-serine; Siroheme; sulfate; Spermidine; Succinate; Sucrose; sulfoacetate; Taurine; Thiamin; L-threonine; Thymidine; Trehalose; L-tryptophan; L-tyrosine; uracil; Urea; Uridine; L-valine; Zinc.
Boundary reactions, cytoplasm, both ways: Produced biomass; Peptidoglycan polymer (n-1 subunits).